(R)-pantothenate biosynthesis in Algimonas arctica

Class: Cofactor biosynthesis. Proteins placed by automatic annotation (unreviewed entries).

Sub-pathway: (R)-pantoate from 3-methyl-2-oxobutanoate
Step 1 of 2: 3-methyl-2-oxobutanoate hydroxymethyltransferase (EC 2.1.2.11). Genes: panB (GCM10009069_20490, A0A8J3CTJ6)
  (6R)-5,10-methylene-5,6,7,8-tetrahydrofolate + 3-methyl-2-oxobutanoate + H2O = 2-dehydropantoate + (6S)-5,6,7,8-tetrahydrofolate [RHEA:11824]
Step 2 of 2: 2-dehydropantoate 2-reductase (EC 1.1.1.169). Genes: panE-3 (GCM10009069_10000, A0A8J3CR29)
  (R)-pantoate + NADP(+) = 2-dehydropantoate + NADPH + H(+) [RHEA:16233]

Sub-pathway: beta-alanine from L-aspartate
Step 1 of 1: aspartate 1-decarboxylase (EC 4.1.1.11). Genes: panD (GCM10009069_15350, A0A8J3CQ26)
  L-aspartate + H(+) = beta-alanine + CO2 [RHEA:19497]

Sub-pathway: (R)-pantothenate from (R)-pantoate and beta-alanine
Step 1 of 1: pantoate--beta-alanine ligase (AMP-forming) (EC 6.3.2.1). Genes: panC (GCM10009069_16060, A0A8J3CR88)
  (R)-pantoate + beta-alanine + ATP = (R)-pantothenate + AMP + diphosphate + H(+) [RHEA:10912]
